Organism: Zea mays
Source: PlantRegMap
Method: promoter scan with the factor's binding motif, no further support

Genes with the motif in their promoter (1150):
GRMZM2G000411, GRMZM2G114924, GRMZM2G025552, AC190609.3_FG001, GRMZM2G349570, GRMZM2G048551, GRMZM2G120175, GRMZM2G047143, GRMZM2G072584, GRMZM2G036411, GRMZM2G093359, GRMZM2G113351, AC234091.1_FG001, GRMZM2G070047, GRMZM2G181551, GRMZM2G422212, GRMZM2G146809, GRMZM2G070389, GRMZM2G065496, GRMZM2G117028, GRMZM2G104655, GRMZM2G113052, GRMZM2G101513, GRMZM2G125023, GRMZM2G077900,
GRMZM2G179120, GRMZM2G366659, GRMZM2G111593, GRMZM2G333916, GRMZM2G058078, GRMZM2G052403, GRMZM2G170915, GRMZM2G117988, GRMZM2G407393, GRMZM2G469795, GRMZM5G868433, GRMZM2G396540, GRMZM2G424651, AC190671.4_FG003, GRMZM2G432697, GRMZM2G146885, GRMZM2G393070, GRMZM2G112609, GRMZM2G049565, GRMZM2G443565, GRMZM2G467007, GRMZM2G167156, GRMZM2G302604, GRMZM2G057140, GRMZM2G115828,
GRMZM2G042723, GRMZM2G076657, GRMZM2G117648, GRMZM2G104419, GRMZM2G026900, GRMZM2G021846, GRMZM2G138029, GRMZM2G029912, GRMZM2G064328, GRMZM5G803874, GRMZM2G126484, GRMZM2G154845, AC209381.3_FG007, GRMZM5G851347, GRMZM2G006428, GRMZM2G030809, GRMZM2G178919, GRMZM2G176028, GRMZM2G003937, GRMZM2G303007, GRMZM2G162616, GRMZM2G100158, GRMZM2G702990, AC208559.3_FG003, GRMZM2G033515,
GRMZM2G115775, GRMZM2G346466, GRMZM2G352926, GRMZM2G339523, GRMZM2G090217, GRMZM2G099367, GRMZM2G002815, GRMZM2G012942, GRMZM2G134214, AC204552.3_FG001, GRMZM5G896604, GRMZM2G095164, GRMZM2G165638, GRMZM2G013730, GRMZM5G898735, GRMZM2G009843, GRMZM2G538119, GRMZM2G468260, GRMZM5G809078, GRMZM5G871995, GRMZM2G034300, GRMZM2G407913, GRMZM2G079850, GRMZM5G842517, GRMZM2G440009,
GRMZM2G438031, GRMZM2G117298, GRMZM2G026767, GRMZM2G087172, GRMZM2G022224, AC234161.1_FG010, AC213857.4_FG003, GRMZM2G123876, GRMZM2G155991, GRMZM2G081955, GRMZM2G046994, GRMZM2G003306, GRMZM2G059906, GRMZM2G083572, GRMZM2G125520, GRMZM2G072174, GRMZM2G102737, GRMZM2G172210, GRMZM2G344895, GRMZM2G152853, GRMZM5G868062, GRMZM2G420436, GRMZM2G538922, GRMZM5G848205, GRMZM2G096600,
GRMZM2G118809, GRMZM2G032214, GRMZM2G168374, GRMZM5G832108, GRMZM2G033283, GRMZM2G332548, GRMZM2G069737, GRMZM2G173198, GRMZM2G106250, GRMZM2G065781, GRMZM2G148913, GRMZM2G047028, GRMZM2G160752, GRMZM2G139765, GRMZM2G106531, GRMZM2G424053, GRMZM2G344977, AC221004.3_FG003, GRMZM2G409245, GRMZM2G323925, GRMZM2G351977, GRMZM2G084149, GRMZM2G126808, GRMZM2G083394, GRMZM2G077662,
GRMZM2G092447, GRMZM2G105598, GRMZM2G560811, GRMZM2G045818, GRMZM2G136293, GRMZM2G154893, GRMZM2G416518, AC233885.1_FG002, GRMZM2G089365, GRMZM2G092947, GRMZM5G835747, GRMZM2G069970, GRMZM2G702419, GRMZM2G008196, GRMZM2G099583, GRMZM5G835691, GRMZM2G155565, GRMZM2G030628, GRMZM2G115925, GRMZM2G073349, GRMZM2G060517, GRMZM5G899188, GRMZM2G420407, GRMZM2G703309, GRMZM2G167243,
GRMZM2G008406, GRMZM2G701082, GRMZM2G471876, GRMZM2G077295, GRMZM2G159660, GRMZM2G076484, GRMZM2G123540, AC217972.3_FG010, GRMZM2G021619, GRMZM2G057823, GRMZM2G158811, GRMZM5G883760, GRMZM2G072669, GRMZM2G152952, GRMZM2G088396, GRMZM2G011636, GRMZM2G084940, GRMZM2G061542, GRMZM2G155954, GRMZM2G084794, GRMZM2G425430, GRMZM2G443445, GRMZM2G142664, GRMZM2G039373, GRMZM2G108309,
GRMZM2G078409, GRMZM2G035948, GRMZM2G018403, GRMZM5G820996, GRMZM2G413135, GRMZM2G151204, GRMZM2G048434, GRMZM2G124921, GRMZM2G074280, GRMZM5G878732, GRMZM2G008259, GRMZM2G073634, GRMZM2G135045, GRMZM2G315862, GRMZM2G060116, GRMZM2G012326, GRMZM6G699895, GRMZM2G171707, GRMZM2G112623, GRMZM2G158304, GRMZM2G130813, GRMZM2G107289, GRMZM2G037614, GRMZM2G124644, GRMZM2G463904,
GRMZM2G176407, GRMZM2G333448, GRMZM2G127386, AC219006.2_FG007, GRMZM5G821787, GRMZM2G081622, GRMZM2G149534, GRMZM2G161959, MIR2275d, GRMZM2G004036, GRMZM2G350644, GRMZM2G070322, GRMZM2G171660, AC190750.2_FG014, GRMZM2G071808, GRMZM2G074489, GRMZM5G898740, GRMZM2G379575, GRMZM2G154725, GRMZM2G179733, GRMZM2G112100, AC210189.3_FG003, GRMZM5G823629, GRMZM2G034043, GRMZM2G059033,
GRMZM2G109140, GRMZM5G809335, GRMZM2G137528, GRMZM2G166548, GRMZM2G100403, GRMZM2G304235, GRMZM2G098857, GRMZM2G092123, GRMZM2G092167, GRMZM2G010422, AC207628.4_FG011, GRMZM2G450797, GRMZM2G035928, GRMZM2G380665, GRMZM2G467338, GRMZM2G079343, GRMZM5G811680, GRMZM2G149930, GRMZM2G082853, GRMZM2G097182, GRMZM2G100086, GRMZM2G030897, GRMZM2G008665, GRMZM2G106493, GRMZM2G391794,
GRMZM2G179981, GRMZM2G094418, GRMZM2G168375, GRMZM2G440221, GRMZM2G015040, GRMZM2G420012, GRMZM2G160527, GRMZM2G015285, GRMZM5G811022, GRMZM2G063575, GRMZM2G425863, GRMZM2G146583, GRMZM2G154641, AC194472.3_FG001, GRMZM2G143050, GRMZM2G180205, GRMZM2G380765, GRMZM2G318956, GRMZM2G052817, GRMZM2G153769, GRMZM2G040911, GRMZM2G163749, GRMZM2G120539, GRMZM2G050810, GRMZM2G432738,
GRMZM2G142660, GRMZM2G421463, GRMZM2G122614, AC208341.4_FG005, GRMZM2G109595, GRMZM2G088539, GRMZM2G178859, GRMZM2G152895, GRMZM2G048561, GRMZM2G150351, GRMZM2G420334, GRMZM2G101559, GRMZM5G823162, GRMZM2G099595, GRMZM5G827575, GRMZM2G122160, GRMZM2G092644, GRMZM2G092244, GRMZM2G338696, GRMZM2G014988, GRMZM2G135834, GRMZM2G544441, GRMZM2G178239, GRMZM2G004880, GRMZM2G046267,
GRMZM2G105855, GRMZM2G431156, GRMZM2G041497, GRMZM5G864335, GRMZM2G108057, GRMZM2G138995, GRMZM5G871727, GRMZM2G019177, GRMZM2G104468, GRMZM2G047404, GRMZM2G324999, GRMZM2G153369, GRMZM2G045286, GRMZM2G031560, AC226373.2_FG010, GRMZM2G002754, GRMZM2G300969, AC205008.4_FG002, GRMZM2G053839, GRMZM5G876621, GRMZM2G069085, GRMZM5G829955, GRMZM2G078238, GRMZM2G300709, GRMZM2G043254,
AC234185.1_FG004, GRMZM2G068328, GRMZM2G093716, GRMZM2G159353, GRMZM2G171116, GRMZM2G034647, GRMZM6G995474, GRMZM5G873194, GRMZM6G743306, GRMZM2G112640, GRMZM2G131281, GRMZM2G492768, GRMZM2G044382, GRMZM2G123940, GRMZM2G146614, GRMZM5G870342, GRMZM2G075992, GRMZM2G147332, GRMZM2G434518, GRMZM2G153119, GRMZM2G026176, GRMZM2G087111, GRMZM2G127251, GRMZM2G146028, GRMZM2G342197,
GRMZM2G149717, GRMZM5G827505, GRMZM2G439951, AC191692.3_FG001, GRMZM2G180799, GRMZM2G700794, GRMZM2G060067, GRMZM2G503738, GRMZM2G337819, AC190978.3_FG007, GRMZM2G137715, GRMZM2G053322, GRMZM2G559436, GRMZM2G124307, GRMZM2G127080, GRMZM2G146111, GRMZM2G005859, GRMZM2G317584, GRMZM2G167856, GRMZM2G486024, GRMZM2G122362, GRMZM2G026309, GRMZM5G813903, GRMZM2G116292, GRMZM2G417843,
GRMZM2G057000, GRMZM2G067053, GRMZM2G140752, GRMZM2G100976, GRMZM2G083408, GRMZM2G013331, GRMZM2G104024, GRMZM5G854045, GRMZM2G168629, GRMZM5G898880, GRMZM2G420723, GRMZM2G339379, GRMZM2G166064, ZCN14, AC208346.3_FG004, AC206610.4_FG004, GRMZM2G426023, GRMZM2G180622, GRMZM2G384090, AC191360.3_FG015, GRMZM5G871436, GRMZM2G312839, AC217499.3_FG002, GRMZM2G158237, GRMZM2G438722,
GRMZM2G096228, GRMZM2G444845, AC197555.3_FG008, GRMZM5G866758, GRMZM2G109668, GRMZM2G411956, AC204530.4_FG003, GRMZM5G891834, GRMZM2G030768, GRMZM5G880747, GRMZM2G110369, GRMZM2G068710, AC194439.3_FG002, GRMZM2G057093, GRMZM2G003988, GRMZM5G803935, GRMZM2G178215, GRMZM2G327907, GRMZM2G044104, GRMZM2G060253, GRMZM2G123410, GRMZM2G076905, GRMZM2G328695, GRMZM2G178650, GRMZM2G046618,
GRMZM2G412848, GRMZM2G006212, GRMZM2G127893, GRMZM2G702889, GRMZM2G524198, GRMZM5G828630, GRMZM2G418749, GRMZM2G156673, GRMZM2G130016, GRMZM2G019689, GRMZM2G402936, GRMZM2G149756, GRMZM2G413055, GRMZM2G053557, GRMZM2G180825, AC191012.2_FG001, GRMZM2G472209, GRMZM2G171333, GRMZM2G165788, GRMZM2G048205, GRMZM2G102502, GRMZM5G895648, GRMZM2G144716, GRMZM2G334041, GRMZM2G401139,
GRMZM2G165622, GRMZM2G119305, GRMZM2G034598, GRMZM2G135599, GRMZM2G383154, GRMZM2G062268, GRMZM5G833991, GRMZM2G149698, GRMZM2G481009, AC190665.3_FG006, GRMZM2G381129, GRMZM2G337894, GRMZM2G113619, GRMZM2G027695, GRMZM2G123805, GRMZM2G433095, GRMZM2G168510, AC217972.3_FG009, AC177922.2_FG002, GRMZM2G029077, GRMZM2G116475, GRMZM2G073003, GRMZM5G852911, GRMZM2G437119, GRMZM2G153899,
GRMZM2G322186, GRMZM2G036464, GRMZM2G024395, GRMZM2G320307, GRMZM2G324669, GRMZM2G141618, GRMZM2G067626, GRMZM5G881846, GRMZM2G099463, GRMZM2G343519, GRMZM2G016457, GRMZM2G412969, GRMZM2G150262, GRMZM2G121022, GRMZM2G044096, GRMZM2G110076, GRMZM2G141031, GRMZM2G080263, lox4, GRMZM2G497829, GRMZM2G060943, GRMZM2G141084, GRMZM2G143568, GRMZM2G155580, GRMZM2G375733,
GRMZM2G472945, GRMZM2G112672, GRMZM2G162949, GRMZM2G704349, GRMZM2G028570, GRMZM2G378717, GRMZM2G325008, GRMZM2G459861, GRMZM2G063287, GRMZM2G088753, GRMZM2G303965, GRMZM2G057258, GRMZM2G029506, GRMZM2G416491, GRMZM5G883250, GRMZM2G176129, GRMZM2G398668, GRMZM2G060451, GRMZM2G131358, GRMZM2G044898, GRMZM2G026576, GRMZM2G045979, GRMZM2G109977, GRMZM5G819320, GRMZM5G858730,
GRMZM2G097129, GRMZM2G028709, GRMZM5G851807, GRMZM2G141848, GRMZM2G012654, AC205425.3_FG006, GRMZM2G318592, GRMZM2G348666, GRMZM2G134629, GRMZM2G520903, GRMZM5G819751, GRMZM2G114911, GRMZM2G134980, GRMZM2G067320, GRMZM2G159393, GRMZM2G042752, GRMZM2G037420, GRMZM2G141208, GRMZM2G458122, AC199571.3_FG004, GRMZM2G104504, GRMZM2G068059, GRMZM2G137561, GRMZM2G151536, GRMZM2G096491,
GRMZM2G424577, GRMZM2G084684, GRMZM2G163713, GRMZM2G146158, GRMZM2G164454, GRMZM2G067476, GRMZM2G148539, GRMZM2G116086, GRMZM2G155220, GRMZM2G102596, GRMZM2G180811, GRMZM2G471529, GRMZM5G833563, GRMZM2G368491, GRMZM2G463906, GRMZM5G883138, GRMZM2G476970, GRMZM5G860120, GRMZM2G039325, GRMZM2G026523, GRMZM2G025078, GRMZM2G150876, GRMZM2G143854, GRMZM2G099474, GRMZM2G147491,
GRMZM2G415117, GRMZM2G452142, GRMZM2G018508, GRMZM2G073668, GRMZM2G303139, GRMZM2G117556, GRMZM2G093139, GRMZM2G178371, GRMZM2G180697, GRMZM2G026050, GRMZM2G011314, GRMZM5G866082, GRMZM2G103902, GRMZM2G042870, GRMZM2G156765, GRMZM2G445904, GRMZM5G870959, GRMZM2G114895, GRMZM2G088861, GRMZM2G015267, GRMZM5G826984, GRMZM2G064159, GRMZM2G471089, GRMZM2G096165, GRMZM2G070284,
GRMZM5G871936, GRMZM2G097032, GRMZM2G006554, GRMZM2G156320, GRMZM2G094699, GRMZM2G072886, GRMZM2G159475, GRMZM2G122284, GRMZM2G051958, GRMZM2G368047, GRMZM2G113165, GRMZM2G167438, GRMZM5G820301, GRMZM2G169947, GRMZM2G401848, GRMZM2G432525, GRMZM2G313761, GRMZM2G081464, GRMZM2G037867, GRMZM5G804327, GRMZM2G099850, GRMZM2G009326, GRMZM2G419209, GRMZM2G145466, GRMZM2G107609,
GRMZM2G140231, GRMZM2G376542, GRMZM2G106056, GRMZM2G063759, GRMZM2G045981, GRMZM2G454085, GRMZM5G805134, GRMZM2G439203, GRMZM2G050570, GRMZM2G044023, GRMZM2G076034, AC148152.3_FG006, GRMZM2G159456, GRMZM5G844309, GRMZM2G361615, GRMZM2G131715, GRMZM2G045544, GRMZM2G164084, GRMZM2G414601, GRMZM2G077895, GRMZM2G000292, GRMZM2G117989, AC207733.3_FG001, GRMZM2G063473, GRMZM2G013971,
GRMZM2G366383, GRMZM2G119769, GRMZM2G091251, AC218457.2_FG008, GRMZM2G097739, GRMZM2G125175, GRMZM5G875502, GRMZM2G467497, GRMZM2G114906, GRMZM2G104610, GRMZM2G073805, GRMZM2G514362, GRMZM2G041493, GRMZM2G078458, GRMZM2G081912, GRMZM2G030148, GRMZM2G361699, GRMZM2G044550, GRMZM2G129450, GRMZM5G895604, GRMZM2G003368, GRMZM2G464212, GRMZM5G881961, GRMZM2G429188, GRMZM2G451506,
GRMZM2G371944, GRMZM2G369047, GRMZM2G166897, GRMZM2G082830, GRMZM2G048883, GRMZM2G033787, GRMZM2G030444, GRMZM2G355398, GRMZM2G034638, AC209169.3_FG007, GRMZM6G421392, GRMZM2G055607, GRMZM2G159724, GRMZM2G495613, GRMZM2G092154, GRMZM2G147123, GRMZM2G090086, GRMZM2G149580, GRMZM2G101446, GRMZM2G077851, GRMZM2G454822, GRMZM2G052569, GRMZM2G341036, GRMZM2G150823, AC215201.3_FG005,
AC198479.3_FG007, GRMZM2G331032, GRMZM2G423393, GRMZM2G066169, GRMZM2G166946, GRMZM2G097856, GRMZM2G057525, GRMZM2G417287, GRMZM2G369546, GRMZM2G147629, GRMZM2G388453, GRMZM2G088974, GRMZM2G099207, AC199782.5_FG001, GRMZM2G122615, GRMZM2G110131, AC194428.3_FG006, GRMZM2G112839, GRMZM2G331027, AC204292.4_FG002, GRMZM2G400497, GRMZM2G402262, GRMZM2G067789, GRMZM2G000686, GRMZM2G702517,
GRMZM5G836222, GRMZM2G132464, GRMZM2G414475, GRMZM2G095887, GRMZM5G805389, GRMZM2G126468, GRMZM5G893864, GRMZM2G048435, GRMZM5G892709, GRMZM2G472638, GRMZM2G172330, GRMZM2G351125, GRMZM2G071223, GRMZM2G324314, GRMZM5G856738, GRMZM2G340762, GRMZM2G181390, GRMZM5G854292, GRMZM2G001363, GRMZM2G069676, GRMZM2G412871, GRMZM2G048907, GRMZM2G111917, GRMZM2G034543, AC190572.4_FG001,
GRMZM2G588344, GRMZM2G010152, ms8, GRMZM2G085827, GRMZM2G307241, AC205155.3_FG001, GRMZM2G007481, AC215201.3_FG008, GRMZM2G703307, GRMZM5G831584, GRMZM2G044348, GRMZM2G072028, GRMZM5G875051, GRMZM2G154532, GRMZM2G133454, AC234169.1_FG001, GRMZM2G131487, GRMZM2G105954, GRMZM2G085630, GRMZM2G144380, GRMZM2G375302, GRMZM2G136687, GRMZM2G002297, GRMZM2G177412, GRMZM2G114312,
GRMZM2G030244, GRMZM2G140443, GRMZM2G174140, GRMZM2G334584, GRMZM2G022907, GRMZM2G025470, AC202073.4_FG001, GRMZM2G173085, GRMZM2G180195, GRMZM2G168724, GRMZM2G315850, GRMZM2G042461, GRMZM2G027472, GRMZM2G130477, GRMZM2G701144, GRMZM2G407249, GRMZM2G061932, GRMZM2G059121, GRMZM2G152808, GRMZM2G036427, GRMZM2G069201, GRMZM2G057467, GRMZM2G367206, GRMZM2G059851, GRMZM5G825321,
GRMZM2G160268, GRMZM2G078541, GRMZM2G114789, GRMZM2G314064, GRMZM2G048850, GRMZM2G148709, GRMZM2G063942, GRMZM2G380438, GRMZM2G382914, GRMZM2G163809, GRMZM2G146395, GRMZM2G154048, GRMZM2G383883, GRMZM5G894709, GRMZM2G081310, GRMZM2G481280, GRMZM2G149969, GRMZM2G129979, GRMZM2G049159, GRMZM2G164428, GRMZM2G083788, GRMZM2G357660, GRMZM2G384884, GRMZM2G461533, GRMZM2G301546,
GRMZM2G126120, GRMZM2G170128, GRMZM2G310674, AC197699.3_FG009, GRMZM5G833625, GRMZM2G108798, GRMZM2G309258, GRMZM5G851490, GRMZM2G081387, GRMZM2G410357, GRMZM2G165631, GRMZM5G856067, GRMZM2G036554, GRMZM2G563732, GRMZM2G302664, GRMZM2G104025, mbd106, GRMZM2G101689, GRMZM2G055857, GRMZM2G020785, GRMZM2G056166, GRMZM2G060109, GRMZM2G028774, GRMZM2G108272, GRMZM5G843302,
GRMZM2G125918, GRMZM2G093065, GRMZM2G439198, GRMZM2G024005, GRMZM2G029583, GRMZM2G461159, GRMZM2G110584, GRMZM2G045268, GRMZM2G022876, GRMZM2G323470, GRMZM2G101069, GRMZM2G131638, GRMZM2G059893, GRMZM2G098527, GRMZM2G140832, GRMZM2G315150, GRMZM2G330229, GRMZM2G429000, GRMZM2G077991, GRMZM2G427319, AC202864.3_FG002, GRMZM2G027049, GRMZM2G043117, GRMZM2G057441, GRMZM2G109881,
GRMZM2G153152, GRMZM2G071268, GRMZM2G171428, GRMZM2G327605, GRMZM2G091020, GRMZM2G701540, GRMZM2G070475, GRMZM2G159171, GRMZM5G836190, GRMZM2G004290, GRMZM5G805351, AC209629.2_FG003, GRMZM2G144915, GRMZM2G003182, GRMZM2G121749, GRMZM2G064366, AC210013.4_FG008, GRMZM2G418289, GRMZM5G858884, AC191961.3_FG009, GRMZM2G124409, GRMZM2G013100, GRMZM2G306104, GRMZM2G411260, GRMZM2G466897,
GRMZM2G094850, GRMZM2G427882, GRMZM2G139683, GRMZM2G176301, GRMZM2G088951, GRMZM2G088007, GRMZM2G093157, GRMZM2G099002, GRMZM2G139886, GRMZM2G066978, AC211972.4_FG003, GRMZM2G073180, GRMZM2G026943, GRMZM2G015333, GRMZM2G419257, AC207888.3_FG009, GRMZM2G019358, GRMZM2G423292, GRMZM2G180775, GRMZM2G309534, GRMZM2G353485, GRMZM2G023204, GRMZM2G132854, GRMZM5G822895, GRMZM2G119640,
GRMZM2G115176, GRMZM2G178333, GRMZM2G136025, GRMZM2G042598, GRMZM2G059392, GRMZM2G096753, AC191410.4_FG004, GRMZM2G035098, GRMZM2G001500, GRMZM2G452996, GRMZM2G056231, GRMZM2G347402, GRMZM2G311036, GRMZM2G469371, GRMZM5G847615, GRMZM2G085381, GRMZM2G357455, GRMZM2G116646, GRMZM2G174370, GRMZM2G111697, GRMZM5G893764, GRMZM2G059574, GRMZM2G139223, AC194272.3_FG003, GRMZM2G319875,
GRMZM2G007698, GRMZM2G103108, GRMZM2G009888, GRMZM2G065669, GRMZM2G073888, GRMZM2G150201, GRMZM2G148594, GRMZM2G161800, GRMZM2G318992, GRMZM2G095287, GRMZM2G408294, AC203754.4_FG007, GRMZM2G105641, GRMZM5G845427, GRMZM2G143512, AC225716.2_FG006, GRMZM2G133322, GRMZM2G159904, GRMZM2G075286, GRMZM2G011383, GRMZM2G070931, GRMZM2G433609, GRMZM2G171440, GRMZM2G067231, GRMZM2G022095,
GRMZM2G342509, GRMZM2G132303, GRMZM2G171595, GRMZM5G843478, GRMZM2G087806, GRMZM5G861756, GRMZM2G064145, GRMZM2G321767, MIR156b, GRMZM2G100965, GRMZM2G429184, AC210173.4_FG005, GRMZM5G888797, GRMZM2G110212, GRMZM2G092286, GRMZM2G133048, GRMZM5G891969, GRMZM2G022625, GRMZM2G154890, GRMZM2G181533, GRMZM2G325238, GRMZM2G180430, GRMZM2G072350, GRMZM2G036918, GRMZM2G160417,
GRMZM2G046359, GRMZM2G124301, GRMZM2G048085, GRMZM2G341410, GRMZM2G087059, AC217962.3_FG005, GRMZM6G663759, GRMZM2G350734, GRMZM2G455115, GRMZM2G027431, GRMZM2G459166, GRMZM2G024563, GRMZM2G391359, GRMZM2G159768, GRMZM2G324976, GRMZM2G114584, GRMZM5G883043, GRMZM2G036596, GRMZM2G439784, GRMZM2G106376, GRMZM2G053952, GRMZM2G131177, GRMZM2G056495, GRMZM2G009958, GRMZM2G177263,
AC207798.2_FG003, GRMZM2G018929, GRMZM2G116919, GRMZM2G137083, GRMZM2G063256, GRMZM2G400907, GRMZM2G445634, AC191771.3_FG008, GRMZM5G807592, GRMZM2G150014, GRMZM2G082181, GRMZM2G056686, GRMZM2G143767, GRMZM2G060167, GRMZM2G498079, GRMZM2G109879, GRMZM2G107798, GRMZM2G069523, GRMZM2G097827, GRMZM2G066602, GRMZM2G096343, GRMZM2G051045, GRMZM2G006424, GRMZM2G426067, GRMZM5G834874,
GRMZM2G165619, GRMZM2G127690, GRMZM2G087312, GRMZM5G870176, GRMZM2G369882, GRMZM2G095657, GRMZM2G002416, GRMZM2G046348, GRMZM2G074483, GRMZM2G467717, GRMZM2G017666, GRMZM2G167786, GRMZM2G068808, GRMZM2G167295, GRMZM2G394827, GRMZM2G382413, GRMZM2G331524, GRMZM2G038165, GRMZM2G033219, GRMZM5G820650, GRMZM2G384126, GRMZM2G037585, GRMZM2G360615, GRMZM2G075463, GRMZM2G041729,
GRMZM2G008202, GRMZM2G058292, GRMZM2G700665, GRMZM2G010065, GRMZM2G402672, GRMZM2G000264, GRMZM5G872068, GRMZM2G373341, GRMZM2G703158, GRMZM2G040887, GRMZM2G022266, GRMZM2G398062, GRMZM2G702422, GRMZM2G114672, GRMZM2G106479, GRMZM2G075680, GRMZM2G050150, GRMZM5G839976, GRMZM2G030850, GRMZM2G010743, GRMZM2G120652, GRMZM2G032154, GRMZM2G315730, GRMZM2G177845, GRMZM2G421899,
GRMZM2G002961, GRMZM2G026568, GRMZM2G515262, GRMZM2G104481, GRMZM2G080524, GRMZM2G078092, GRMZM2G333045, GRMZM2G022958, GRMZM2G152526, GRMZM2G150134, GRMZM2G479318, GRMZM2G056081, GRMZM2G464401, GRMZM2G027462, GRMZM2G002104, GRMZM2G429658, GRMZM2G129804, GRMZM2G084863, GRMZM2G013794, GRMZM2G089308, GRMZM2G123204, GRMZM5G822563, GRMZM2G463493, GRMZM2G029731, GRMZM2G065374

Regulon: GRMZM2G414159 targets
Family: Trihelix
